Organism: Fonsecaea multimorphosa CBS 102226. Proteins placed by automatic annotation (unreviewed entries).

Other members. Genes: Z520_07490 (A0A0D2H4J7), Z520_04669 (A0A0D2HDR7), Z520_03304 (A0A0D2HFC9), Z520_10308 (A0A0D2I9Y5), Z520_07501 (A0A0D2IIC0), Z520_04377 (A0A0D2IRW4), Z520_00508 (A0A0D2J312), Z520_10424 (A0A0D2JTG8), Z520_08112 (A0A0D2K0C3), Z520_07554 (A0A0D2K1D4), Z520_02351 (A0A0D2K800), Z520_10473 (A0A0D2KB99), Z520_09483 (A0A0D2KDK8), Z520_08368 (A0A0D2KHF6), Z520_07297 (A0A0D2KKM4), Z520_04631 (A0A0D2KTC6)

Pathway: glycosylphosphatidylinositol-anchor biosynthesis (glycolipid biosynthesis) in Fonsecaea multimorphosa CBS 102226.
